Target: Lig1
Organism: Mus musculus (translated from human by orthology)
Identifier: P37913
Protein name: DNA ligase 1

Regulation collected from pathway and interaction resources:
Phosphorylation at Ser51 by Cdk2 [HPRD, PhosphoSite, SIGNOR, phosphoELM; PMID 12851383]
Phosphorylation at Ser91 by Cdk2 [PhosphoSite, SIGNOR; PMID 12851383]
Phosphorylation at Thr193 by Cdk2 [HPRD, PhosphoSite, phosphoELM]
Phosphorylation at Thr195 by Cdk2 [HPRD, PhosphoSite, phosphoELM]
Phosphorylation at Thr232 by Cdk2 [HPRD, PhosphoSite, phosphoELM]